Organism: Phaseolus vulgaris
Source: PlantRegMap (part 3 of 3)
Method: promoter scan with the factor's binding motif, no further support

Genes with the motif in their promoter, continued:
Phvul.002G130300, Phvul.001G265100, Phvul.007G154300, Phvul.010G156200, Phvul.006G146900, Phvul.003G137400, Phvul.003G195700, Phvul.002G211000, Phvul.001G125600, Phvul.001G046500, Phvul.009G059800, Phvul.006G069500, Phvul.010G103400, Phvul.003G256300, Phvul.011G210600, Phvul.008G247500, Phvul.007G072900, Phvul.002G048200, Phvul.001G094600, Phvul.007G139700, Phvul.007G021600, Phvul.003G114900, Phvul.007G053000, Phvul.002G217200, Phvul.003G099100,
Phvul.001G111500, Phvul.L001400, Phvul.002G151300, Phvul.007G052800, Phvul.011G158900, Phvul.011G091000, Phvul.005G086100, Phvul.009G215200, Phvul.004G176600, Phvul.011G158800, Phvul.001G155100, Phvul.002G087800, Phvul.003G024600, Phvul.009G116700, Phvul.001G149100, Phvul.009G157200, Phvul.011G027700, Phvul.007G256400, Phvul.008G090100, Phvul.010G115000, Phvul.002G045800, Phvul.006G156600, Phvul.006G180800, Phvul.003G217500, Phvul.011G209000,
Phvul.002G188900, Phvul.011G182400, Phvul.007G023300, Phvul.008G127800, Phvul.009G012600, Phvul.007G137300, Phvul.004G001300, Phvul.002G202000, Phvul.004G122300, Phvul.003G123800, Phvul.009G215800, Phvul.011G068000, Phvul.006G216400, Phvul.009G162500, Phvul.006G114000, Phvul.005G100100, Phvul.007G136800, Phvul.007G115200, Phvul.009G040900, Phvul.005G057400, Phvul.008G269600, Phvul.009G104900, Phvul.002G041600, Phvul.007G151300, Phvul.008G203300,
Phvul.004G054400, Phvul.007G077300, Phvul.009G007600, Phvul.011G082200, Phvul.007G001200, Phvul.010G016000, Phvul.007G025500, Phvul.002G125100, Phvul.002G299600, Phvul.003G265200, Phvul.002G136100, Phvul.008G137200, Phvul.001G149400, Phvul.005G026000, Phvul.001G109400, Phvul.007G148800, Phvul.011G070700, Phvul.006G168000, Phvul.002G282700, Phvul.001G231700, Phvul.008G182100, Phvul.008G252800, Phvul.006G131100, Phvul.011G018700, Phvul.007G177800,
Phvul.008G264600, Phvul.002G021900, Phvul.005G020700, Phvul.003G075000, Phvul.008G004800, Phvul.009G176500, Phvul.009G164900, Phvul.005G008500, Phvul.001G224600, Phvul.002G034400, Phvul.010G106900, Phvul.003G179600, Phvul.010G040900, Phvul.002G135400, Phvul.011G206600, Phvul.006G206300, Phvul.005G123300, Phvul.007G143100, Phvul.005G032600, Phvul.009G174100, Phvul.009G052300, Phvul.010G050200, Phvul.005G007600, Phvul.009G162000, Phvul.002G072400,
Phvul.007G178600, Phvul.003G029800, Phvul.007G083200, Phvul.010G117100, Phvul.008G181800, Phvul.005G079800, Phvul.003G174500, Phvul.006G161000, Phvul.008G129000, Phvul.003G145000, Phvul.001G014900, Phvul.003G066300, Phvul.007G024600, Phvul.008G080800, Phvul.010G165900, Phvul.002G156800, Phvul.004G091200, Phvul.010G013500, Phvul.007G196400, Phvul.003G086400, Phvul.007G200600, Phvul.002G105200, Phvul.009G252200, Phvul.004G122800, Phvul.011G156100,
Phvul.006G045600, Phvul.003G003400, Phvul.001G162600, Phvul.009G191300, Phvul.008G156500, Phvul.001G131400, Phvul.003G215600, Phvul.002G265700, Phvul.008G267100, Phvul.009G215900, Phvul.001G032500, Phvul.005G182000, Phvul.002G028900, Phvul.008G013000, Phvul.004G172700, Phvul.003G009200, Phvul.001G054700, Phvul.011G184300, Phvul.007G091800, Phvul.009G007500, Phvul.005G127200, Phvul.011G090900, Phvul.006G001900, Phvul.011G130300, Phvul.009G181900,
Phvul.011G026800, Phvul.006G187500, Phvul.009G213900, Phvul.006G035000, Phvul.005G078000, Phvul.002G122100, Phvul.009G034500, Phvul.007G146100, Phvul.004G014100, Phvul.002G331100, Phvul.005G014800, Phvul.001G224400, Phvul.011G129500, Phvul.008G052000, Phvul.006G200400, Phvul.002G165100, Phvul.L002100, Phvul.006G097000, Phvul.002G109800, Phvul.009G233100, Phvul.003G116300, Phvul.010G131400, Phvul.010G082900, Phvul.006G133700, Phvul.011G034900,
Phvul.002G118400, Phvul.002G295400, Phvul.011G174600, Phvul.011G153100, Phvul.006G167000, Phvul.003G115200, Phvul.005G061200, Phvul.009G080400, Phvul.008G109900, Phvul.002G127200, Phvul.008G189300, Phvul.006G150200, Phvul.003G192900, Phvul.007G153000, Phvul.002G203100, Phvul.003G003600, Phvul.001G050400, Phvul.006G042000, Phvul.011G089000, Phvul.004G064000, Phvul.011G066000, Phvul.002G093200, Phvul.002G221300, Phvul.002G115500, Phvul.002G240100,
Phvul.008G019300, Phvul.004G121400, Phvul.011G011900, Phvul.011G056100, Phvul.007G037000, Phvul.006G216500, Phvul.011G046200, Phvul.009G106800, Phvul.009G253400, Phvul.008G095200, Phvul.002G140900, Phvul.001G190800, Phvul.002G289300, Phvul.007G061200, Phvul.002G241800, Phvul.001G052300, Phvul.004G091900, Phvul.002G180800, Phvul.008G200200, Phvul.001G098500, Phvul.003G220100, Phvul.009G055600, Phvul.001G157600, Phvul.008G162000, Phvul.004G145400,
Phvul.002G192400, Phvul.003G057000, Phvul.008G258000, Phvul.002G058200, Phvul.004G014700, Phvul.005G067100, Phvul.007G117800, Phvul.005G019700, Phvul.007G100300, Phvul.004G115400, Phvul.005G063100, Phvul.005G110600, Phvul.006G062900, Phvul.007G272500, Phvul.001G055100, Phvul.003G129100, Phvul.008G053000, Phvul.009G242400, Phvul.007G161800, Phvul.006G187200, Phvul.005G113200, Phvul.007G110900, Phvul.003G006700, Phvul.010G086700, Phvul.009G102200,
Phvul.L002600, Phvul.003G196300, Phvul.008G066400, Phvul.002G193000, Phvul.006G164900, Phvul.001G100200, Phvul.007G008200, Phvul.001G017900, Phvul.009G128600, Phvul.003G183100, Phvul.005G045700, Phvul.004G126300, Phvul.011G085100, Phvul.001G184500, Phvul.002G306400, Phvul.005G125500, Phvul.005G093700, Phvul.006G094200, Phvul.003G090700, Phvul.001G156800, Phvul.001G096200, Phvul.006G190900, Phvul.004G134600, Phvul.003G010800, Phvul.009G067000,
Phvul.009G156900, Phvul.001G111300, Phvul.002G045600, Phvul.011G098900, Phvul.004G057400, Phvul.006G162000, Phvul.009G086200, Phvul.004G144700, Phvul.006G060700, Phvul.005G107500, Phvul.001G071000, Phvul.007G110000, Phvul.002G191600, Phvul.006G136900, Phvul.002G252700, Phvul.002G287200, Phvul.001G029800, Phvul.006G157600, Phvul.003G181000, Phvul.010G004500, Phvul.004G029200, Phvul.007G274400, Phvul.003G233700, Phvul.002G017600, Phvul.003G274000,
Phvul.003G224300, Phvul.006G131800, Phvul.004G084100, Phvul.002G281300, Phvul.007G257800, Phvul.008G223500, Phvul.005G115200, Phvul.008G047500, Phvul.003G082800, Phvul.003G282000, Phvul.008G261000, Phvul.007G057100, Phvul.001G181400, Phvul.003G033700, Phvul.002G142200, Phvul.001G152400, Phvul.006G052100, Phvul.005G032700, Phvul.009G197600, Phvul.007G142100, Phvul.002G039700, Phvul.001G057100, Phvul.008G242700, Phvul.004G066100, Phvul.010G160900,
Phvul.007G002900, Phvul.003G070100, Phvul.008G191800, Phvul.001G249800, Phvul.011G182100, Phvul.002G108300, Phvul.009G159500, Phvul.006G188800, Phvul.004G020700, Phvul.009G077000, Phvul.003G144000, Phvul.003G284800, Phvul.007G269600, Phvul.010G003800, Phvul.005G077700, Phvul.003G157800, Phvul.005G078300, Phvul.006G208100, Phvul.003G279400, Phvul.002G216300, Phvul.003G160100, Phvul.010G100400, Phvul.002G109500, Phvul.010G131800, Phvul.009G056500,
Phvul.008G072700, Phvul.007G170900, Phvul.007G024400, Phvul.009G144300, Phvul.007G115100, Phvul.001G119700, Phvul.003G153600, Phvul.007G264600, Phvul.003G289200, Phvul.008G055000, Phvul.004G009200, Phvul.006G033000, Phvul.002G009000, Phvul.001G085100, Phvul.008G025500, Phvul.002G095600, Phvul.009G198800, Phvul.004G163800, Phvul.010G089700, Phvul.003G251400, Phvul.003G081600, Phvul.009G200600, Phvul.011G102000, Phvul.004G040700, Phvul.001G195900,
Phvul.008G036600, Phvul.006G011200, Phvul.008G060800, Phvul.010G093900, Phvul.004G055200, Phvul.007G196300, Phvul.007G151700, Phvul.008G148100, Phvul.010G114500, Phvul.002G085900, Phvul.007G205800, Phvul.003G203500, Phvul.009G142200, Phvul.003G064100, Phvul.007G259500, Phvul.005G099800, Phvul.009G114900, Phvul.001G237500, Phvul.001G158800, Phvul.011G113300, Phvul.005G094300, Phvul.002G012000, Phvul.002G191800, Phvul.003G286300, Phvul.009G042500,
Phvul.006G049200, Phvul.007G241400, Phvul.009G082300, Phvul.002G167300, Phvul.011G139800, Phvul.006G078400, Phvul.002G331900, Phvul.008G200800, Phvul.007G176100, Phvul.001G020500, Phvul.006G167700, Phvul.001G196400, Phvul.006G213900, Phvul.009G202000, Phvul.010G008600, Phvul.003G172300, Phvul.007G125600, Phvul.011G097500, Phvul.001G184700, Phvul.011G105800, Phvul.007G158600, Phvul.004G175700, Phvul.008G247800, Phvul.011G003200, Phvul.003G293500,
Phvul.009G193700, Phvul.003G043200, Phvul.003G246600, Phvul.001G035000, Phvul.007G149000, Phvul.002G002500, Phvul.011G108800, Phvul.009G224000, Phvul.005G130600, Phvul.006G150600, Phvul.009G009900, Phvul.009G153200, Phvul.006G214800, Phvul.008G003900, Phvul.006G042400, Phvul.004G054500, Phvul.006G171100, Phvul.003G020400, Phvul.008G196400, Phvul.010G040400, Phvul.009G137100, Phvul.010G128600, Phvul.003G139800, Phvul.001G018900, Phvul.003G245000,
Phvul.010G145300, Phvul.009G256200, Phvul.003G084200, Phvul.005G045500, Phvul.003G297200, Phvul.003G113200, Phvul.008G079100, Phvul.011G057800, Phvul.005G158300, Phvul.003G289400, Phvul.003G143700, Phvul.006G154800, Phvul.006G008900, Phvul.002G069900, Phvul.008G209200, Phvul.002G201000, Phvul.003G172400, Phvul.007G100500, Phvul.001G206600, Phvul.010G086400, Phvul.005G060500, Phvul.002G327100, Phvul.001G152100, Phvul.002G185700, Phvul.008G138500,
Phvul.002G142600, Phvul.011G141400, Phvul.001G218500, Phvul.001G009600, Phvul.005G075000, Phvul.009G069800, Phvul.002G181900, Phvul.003G011100, Phvul.007G213000, Phvul.005G008300, Phvul.010G144700, Phvul.003G174700, Phvul.007G015200, Phvul.008G199700, Phvul.003G096200, Phvul.011G092200, Phvul.010G031300, Phvul.010G120000, Phvul.004G061600, Phvul.008G239600, Phvul.001G116500, Phvul.002G137200, Phvul.001G239900, Phvul.011G169300, Phvul.007G269400,
Phvul.011G089700, Phvul.011G042300, Phvul.007G199100, Phvul.002G124800, Phvul.008G117200, Phvul.001G148900, Phvul.009G066000, Phvul.002G107800, Phvul.004G123600, Phvul.002G098300, Phvul.010G012500, Phvul.005G085100, Phvul.002G184900, Phvul.009G106700, Phvul.003G168600, Phvul.006G090400, Phvul.007G159500, Phvul.006G134500, Phvul.008G272000, Phvul.007G141200, Phvul.009G186600, Phvul.007G083800, Phvul.004G123400, Phvul.002G312600, Phvul.002G291600,
Phvul.003G038300, Phvul.011G210700, Phvul.007G006100, Phvul.007G110500, Phvul.002G150600, Phvul.002G294300, Phvul.002G246400, Phvul.003G174000, Phvul.006G019600, Phvul.008G113900, Phvul.007G117200, Phvul.011G017000, Phvul.003G041700, Phvul.001G194700, Phvul.001G203500, Phvul.008G099300, Phvul.004G168300, Phvul.005G094100, Phvul.004G041100, Phvul.009G005500, Phvul.008G100200, Phvul.008G147000, Phvul.007G232900, Phvul.003G021900, Phvul.009G098300,
Phvul.001G104000, Phvul.002G100200, Phvul.003G273400, Phvul.005G022700, Phvul.006G098700, Phvul.010G003200, Phvul.003G124200, Phvul.001G177800, Phvul.004G100200, Phvul.007G235800, Phvul.008G282100, Phvul.007G049500, Phvul.001G141100, Phvul.009G163500, Phvul.011G079600, Phvul.003G222400, Phvul.001G025400, Phvul.007G201400, Phvul.010G121800, Phvul.006G123500, Phvul.011G212800, Phvul.003G175800, Phvul.003G027800, Phvul.007G200000, Phvul.006G016300,
Phvul.011G109200, Phvul.011G099600, Phvul.002G159100, Phvul.008G179400, Phvul.003G232200, Phvul.007G256900, Phvul.001G235000, Phvul.010G006800, Phvul.008G129200, Phvul.003G104000, Phvul.003G243300, Phvul.001G004900, Phvul.010G165100, Phvul.009G091500, Phvul.004G079600, Phvul.001G049300, Phvul.009G113600, Phvul.005G040500, Phvul.001G096500, Phvul.002G214600, Phvul.008G013700, Phvul.003G114500, Phvul.011G092000, Phvul.007G179400, Phvul.002G044300,
Phvul.001G122700, Phvul.003G235800, Phvul.004G173300, Phvul.002G049700, Phvul.002G311100, Phvul.003G091500, Phvul.011G160000, Phvul.001G125300, Phvul.003G168400, Phvul.005G159800, Phvul.002G285200, Phvul.007G055400, Phvul.007G111000, Phvul.003G286000, Phvul.011G070900, Phvul.009G075000, Phvul.002G140600, Phvul.006G056300, Phvul.007G122300, Phvul.007G126700, Phvul.002G179300, Phvul.008G059800, Phvul.003G030500, Phvul.007G258400, Phvul.006G091900,
Phvul.006G123200, Phvul.008G205300, Phvul.005G046500, Phvul.007G200100, Phvul.006G147100, Phvul.011G195300, Phvul.006G150700, Phvul.010G076500, Phvul.006G198900, Phvul.005G029500, Phvul.004G116600, Phvul.003G204100, Phvul.011G002000, Phvul.001G172200, Phvul.008G187500, Phvul.002G257200, Phvul.008G005800, Phvul.007G187000, Phvul.003G193500, Phvul.005G065600, Phvul.002G040600, Phvul.002G305100, Phvul.003G022000, Phvul.005G064500, Phvul.001G053900,
Phvul.011G082400, Phvul.007G268900, Phvul.003G018100, Phvul.001G169500, Phvul.008G288200, Phvul.008G202300, Phvul.006G057400, Phvul.010G092200, Phvul.007G051500, Phvul.003G147400, Phvul.011G031700, Phvul.009G245800, Phvul.004G064700, Phvul.003G289700, Phvul.004G026600, Phvul.003G244100, Phvul.010G162300, Phvul.005G062000, Phvul.002G288000, Phvul.005G149000, Phvul.009G006100, Phvul.003G199400, Phvul.003G025000, Phvul.008G141700, Phvul.001G246700,
Phvul.007G246900, Phvul.003G212600, Phvul.001G149900, Phvul.009G136400, Phvul.009G135400, Phvul.006G080800, Phvul.007G138500, Phvul.009G059000, Phvul.004G010100, Phvul.008G140000, Phvul.009G107100, Phvul.001G139800, Phvul.003G276000, Phvul.005G109800, Phvul.001G080800, Phvul.009G190500, Phvul.002G076900, Phvul.005G028100, Phvul.003G216600, Phvul.004G059600, Phvul.010G120900, Phvul.001G152700, Phvul.006G179900, Phvul.008G270300, Phvul.004G083500,
Phvul.002G182200, Phvul.007G269500, Phvul.008G126100, Phvul.009G048300, Phvul.004G048500, Phvul.011G188800, Phvul.007G230700, Phvul.002G305000, Phvul.006G080000, Phvul.007G193200, Phvul.010G030300, Phvul.008G256000, Phvul.009G242100, Phvul.008G009400, Phvul.003G257800, Phvul.002G023000, Phvul.004G112700, Phvul.008G255300, Phvul.008G184300, Phvul.003G295400, Phvul.006G092500, Phvul.003G093800, Phvul.008G019400, Phvul.006G127100, Phvul.011G129900,
Phvul.009G093100, Phvul.008G218000, Phvul.004G172300, Phvul.009G127000, Phvul.006G029700, Phvul.006G182700, Phvul.002G331400, Phvul.011G012400, Phvul.002G006500, Phvul.009G175300, Phvul.011G113400, Phvul.005G067700, Phvul.002G142000, Phvul.011G025200, Phvul.010G081500, Phvul.003G162800, Phvul.007G014900, Phvul.002G089700, Phvul.007G276000, Phvul.011G208300, Phvul.003G213500, Phvul.003G039700, Phvul.005G027800, Phvul.003G115800, Phvul.007G198300,
Phvul.007G061800, Phvul.003G101700, Phvul.011G099200, Phvul.009G231100, Phvul.002G054800, Phvul.010G111800, Phvul.003G296800, Phvul.009G261300, Phvul.008G274400, Phvul.002G291700, Phvul.003G230600, Phvul.010G005000, Phvul.010G059200, Phvul.011G084500, Phvul.009G100900, Phvul.003G072700, Phvul.008G221400, Phvul.008G049100, Phvul.007G130300, Phvul.004G174800, Phvul.006G119300, Phvul.009G094700, Phvul.001G070700, Phvul.002G078300, Phvul.007G136200,
Phvul.007G117000, Phvul.009G252000, Phvul.003G110200, Phvul.002G038000, Phvul.009G232200, Phvul.009G010900, Phvul.008G118100, Phvul.007G109200, Phvul.007G154800, Phvul.001G102300, Phvul.006G135100, Phvul.010G098500, Phvul.001G101300, Phvul.003G062200, Phvul.004G148300, Phvul.001G028500, Phvul.005G080100, Phvul.007G167800, Phvul.009G119500, Phvul.008G119200, Phvul.003G129400, Phvul.009G165800, Phvul.009G201000, Phvul.008G166800, Phvul.010G111900,
Phvul.008G013900, Phvul.008G042200, Phvul.008G001100, Phvul.008G098200, Phvul.002G178700, Phvul.007G259700, Phvul.005G034000, Phvul.006G166300, Phvul.003G233500, Phvul.003G245100, Phvul.007G051800, Phvul.006G099900, Phvul.007G188500, Phvul.008G193600, Phvul.010G031100, Phvul.008G155700, Phvul.003G077100, Phvul.003G222300, Phvul.004G163400, Phvul.009G044300, Phvul.007G064000, Phvul.002G275700, Phvul.002G229200, Phvul.009G004500, Phvul.005G115300,
Phvul.001G000900, Phvul.010G048400, Phvul.010G118000, Phvul.001G207200, Phvul.002G195300, Phvul.004G013300, Phvul.007G239900, Phvul.007G172700, Phvul.008G050200, Phvul.008G089300, Phvul.006G165900, Phvul.008G135600, Phvul.002G187700, Phvul.003G133500, Phvul.008G049000, Phvul.L005600, Phvul.009G183900, Phvul.004G126500, Phvul.005G175700, Phvul.008G053400, Phvul.008G042400, Phvul.002G315000, Phvul.001G192300, Phvul.010G043700, Phvul.009G189500,
Phvul.010G109400, Phvul.003G201400, Phvul.002G112300, Phvul.002G126700, Phvul.006G012400, Phvul.005G029700, Phvul.010G158800, Phvul.006G055100, Phvul.006G009900, Phvul.002G005700, Phvul.009G151300, Phvul.002G056700, Phvul.003G003300, Phvul.002G252900, Phvul.006G084900, Phvul.004G055000, Phvul.005G184500, Phvul.010G102000, Phvul.008G034200, Phvul.002G054600, Phvul.011G042800, Phvul.001G225900, Phvul.003G093100, Phvul.001G015700, Phvul.001G032900,
Phvul.007G012800, Phvul.011G182000, Phvul.006G219300, Phvul.007G277800, Phvul.009G078000, Phvul.006G067200, Phvul.010G059500, Phvul.010G008800, Phvul.003G210700, Phvul.002G009400, Phvul.009G075100, Phvul.007G183400, Phvul.009G021300, Phvul.009G202300, Phvul.007G027500, Phvul.002G094800, Phvul.002G274400, Phvul.004G077100, Phvul.003G286700, Phvul.006G037600, Phvul.001G242400, Phvul.006G138300, Phvul.002G102500, Phvul.009G148800, Phvul.008G048700,
Phvul.006G079100, Phvul.006G118000, Phvul.004G070400, Phvul.003G134000, Phvul.005G164400, Phvul.007G253300, Phvul.003G176100, Phvul.005G184000, Phvul.001G019700, Phvul.003G191900, Phvul.009G216400, Phvul.011G023800, Phvul.007G124200, Phvul.005G144300, Phvul.004G036200, Phvul.011G061300, Phvul.005G120300, Phvul.009G234500, Phvul.001G083000, Phvul.001G218100, Phvul.002G044600, Phvul.005G184200, Phvul.011G013000, Phvul.008G132200, Phvul.005G016600,
Phvul.002G137000, Phvul.001G002000, Phvul.003G010100, Phvul.009G119200, Phvul.006G019700, Phvul.001G081400, Phvul.007G188100, Phvul.002G104200, Phvul.010G005600, Phvul.006G165400, Phvul.007G071700, Phvul.005G148000, Phvul.002G111100, Phvul.006G154900, Phvul.003G155300, Phvul.007G092800, Phvul.006G022400, Phvul.002G326100, Phvul.006G162800, Phvul.002G192100, Phvul.002G304000, Phvul.008G230000, Phvul.010G128900, Phvul.010G061600, Phvul.003G188700,
Phvul.002G114200, Phvul.002G105000, Phvul.002G025000, Phvul.001G152600, Phvul.002G092600, Phvul.009G085900, Phvul.006G003500, Phvul.006G140800, Phvul.004G150400, Phvul.001G168000, Phvul.007G133500, Phvul.007G075800, Phvul.005G109100, Phvul.001G175800, Phvul.007G158800, Phvul.005G115100, Phvul.010G063600, Phvul.010G123100, Phvul.011G118300, Phvul.011G128000, Phvul.003G163300, Phvul.011G029400, Phvul.011G086900, Phvul.003G024700, Phvul.008G181900,
Phvul.002G310900, Phvul.011G071400, Phvul.010G089400, Phvul.009G007100, Phvul.010G078900, Phvul.002G053000, Phvul.002G310800, Phvul.009G234900, Phvul.005G173700, Phvul.002G149200, Phvul.002G251600, Phvul.001G070600, Phvul.002G082300, Phvul.007G126900, Phvul.004G113300, Phvul.011G045400, Phvul.005G097700, Phvul.004G037800, Phvul.011G206500, Phvul.001G266000, Phvul.009G199100, Phvul.002G329800, Phvul.011G159500, Phvul.006G130600, Phvul.008G216700,
Phvul.007G252400, Phvul.001G130200, Phvul.008G095100, Phvul.004G171800, Phvul.005G003300, Phvul.007G229000, Phvul.006G080600, Phvul.009G025700, Phvul.009G261100, Phvul.003G102600, Phvul.009G009400, Phvul.001G009800, Phvul.002G101800, Phvul.005G120700, Phvul.003G026100, Phvul.003G165700, Phvul.008G151700, Phvul.002G078600, Phvul.008G172300, Phvul.008G225700, Phvul.004G114200, Phvul.002G052700, Phvul.009G062000, Phvul.009G219500, Phvul.011G052600,
Phvul.006G188400, Phvul.003G274900, Phvul.011G001400, Phvul.010G006100, Phvul.007G107800, Phvul.007G072200, Phvul.008G106800, Phvul.007G214300, Phvul.009G195200, Phvul.006G001000, Phvul.006G184100, Phvul.001G058700, Phvul.005G057000, Phvul.008G095300, Phvul.009G118900, Phvul.004G167000, Phvul.001G072300, Phvul.009G045400, Phvul.004G053000, Phvul.005G023000, Phvul.011G071300, Phvul.001G103400, Phvul.010G143600, Phvul.002G021200, Phvul.006G054000,
Phvul.009G182800, Phvul.009G250000, Phvul.004G123500, Phvul.007G267600, Phvul.002G016300, Phvul.009G008300, Phvul.008G109400, Phvul.004G162500, Phvul.011G002200, Phvul.002G179200, Phvul.010G002100, Phvul.007G226400, Phvul.006G217300, Phvul.011G083300, Phvul.007G242200, Phvul.002G178800, Phvul.007G165700, Phvul.010G149900, Phvul.002G048300, Phvul.002G239700, Phvul.011G160300, Phvul.002G235000, Phvul.011G201200, Phvul.005G174500, Phvul.002G270100,
Phvul.003G145600, Phvul.006G186200, Phvul.005G150100, Phvul.002G272000, Phvul.003G207300, Phvul.011G040000, Phvul.007G098300, Phvul.009G000400, Phvul.006G214700, Phvul.008G038000, Phvul.002G011200, Phvul.002G193100, Phvul.008G172200, Phvul.009G021600, Phvul.008G031600, Phvul.002G282200, Phvul.008G139600, Phvul.004G041200, Phvul.003G220900, Phvul.005G029400, Phvul.009G124000, Phvul.002G278300, Phvul.002G197900, Phvul.004G004200, Phvul.002G201600,
Phvul.003G005900, Phvul.009G117600, Phvul.004G146600, Phvul.001G264500, Phvul.005G099700, Phvul.006G202900, Phvul.009G084000, Phvul.006G183900, Phvul.010G044000, Phvul.009G141000, Phvul.008G156200, Phvul.002G263000, Phvul.002G049900, Phvul.003G203000, Phvul.003G040000, Phvul.008G089800, Phvul.003G233800, Phvul.005G001300, Phvul.004G174300, Phvul.011G107300, Phvul.011G024700, Phvul.002G290800, Phvul.003G141600, Phvul.011G023100, Phvul.007G203800,
Phvul.005G117200, Phvul.004G066700, Phvul.011G102700, Phvul.001G100900, Phvul.002G052500, Phvul.009G257000, Phvul.011G100300, Phvul.007G204700, Phvul.010G105600, Phvul.006G155500, Phvul.002G147600, Phvul.009G023500, Phvul.009G175200, Phvul.006G075400, Phvul.004G038300, Phvul.004G089300, Phvul.006G204700, Phvul.008G202000, Phvul.001G192000, Phvul.007G220000, Phvul.007G193100, Phvul.002G191700, Phvul.002G211400, Phvul.011G098700, Phvul.004G048200,
Phvul.006G119900, Phvul.001G076400, Phvul.002G202200, Phvul.004G076900, Phvul.010G009000, Phvul.004G170500, Phvul.011G071600, Phvul.003G058700, Phvul.006G129600, Phvul.006G200500, Phvul.008G204200, Phvul.009G029000, Phvul.008G093700, Phvul.002G136800, Phvul.001G236400, Phvul.005G094900, Phvul.006G056700, Phvul.011G012700, Phvul.002G190500, Phvul.008G173900, Phvul.007G146200, Phvul.009G235200, Phvul.008G193000, Phvul.001G010500, Phvul.009G233900,
Phvul.001G142000, Phvul.005G179300, Phvul.010G085300, Phvul.004G086500, Phvul.005G041500, Phvul.001G017800, Phvul.011G070000, Phvul.001G208600, Phvul.007G270500, Phvul.007G274100, Phvul.001G159500, Phvul.008G089900, Phvul.006G199800, Phvul.002G057300, Phvul.001G025900, Phvul.008G032900, Phvul.007G067300, Phvul.004G078000, Phvul.002G206300, Phvul.011G084700, Phvul.002G160100, Phvul.011G113900, Phvul.001G194500, Phvul.006G112200, Phvul.003G135300,
Phvul.009G001200, Phvul.011G119900, Phvul.005G148100, Phvul.009G161000, Phvul.007G167300, Phvul.005G096200, Phvul.006G006000, Phvul.007G185600, Phvul.003G292700, Phvul.009G199700, Phvul.004G088200, Phvul.006G053300, Phvul.005G142200, Phvul.002G063000, Phvul.008G188900, Phvul.003G248400, Phvul.008G106600, Phvul.007G133000, Phvul.009G148100, Phvul.002G272500, Phvul.005G073000, Phvul.006G047700, Phvul.004G076400, Phvul.011G215000, Phvul.006G063000,
Phvul.008G018300, Phvul.001G054900, Phvul.009G176000, Phvul.002G306700, Phvul.005G048200, Phvul.006G112900, Phvul.006G142200, Phvul.006G072300, Phvul.002G181500, Phvul.008G193700, Phvul.002G038800, Phvul.010G117000, Phvul.008G243500, Phvul.002G008200, Phvul.011G130400, Phvul.002G148600, Phvul.002G129100, Phvul.010G054300, Phvul.005G168700, Phvul.007G020400, Phvul.006G039400, Phvul.006G162900, Phvul.005G099000, Phvul.001G081500, Phvul.006G215300,
Phvul.009G074400, Phvul.010G152700, Phvul.003G247300, Phvul.009G039900, Phvul.003G150700, Phvul.001G176200, Phvul.009G078300, Phvul.007G138600, Phvul.001G211500, Phvul.007G108600, Phvul.009G051900, Phvul.001G150600, Phvul.011G158500, Phvul.002G163800, Phvul.002G208500, Phvul.001G124300, Phvul.007G256600, Phvul.003G284100, Phvul.003G287600, Phvul.008G126800, Phvul.005G023200, Phvul.004G114700, Phvul.002G257700, Phvul.009G182500, Phvul.011G017500,
Phvul.010G151500, Phvul.006G194500, Phvul.003G143900, Phvul.007G274200, Phvul.002G182800, Phvul.011G153000, Phvul.011G047500, Phvul.010G125600, Phvul.008G044100, Phvul.001G266500, Phvul.003G286800, Phvul.008G156100, Phvul.008G229800, Phvul.011G077800, Phvul.001G131700, Phvul.001G208800, Phvul.002G038500, Phvul.001G101700, Phvul.003G267300, Phvul.005G103100, Phvul.003G222500, Phvul.009G187100, Phvul.003G091100, Phvul.001G245700, Phvul.004G020300,
Phvul.009G010300, Phvul.004G157600, Phvul.005G141100, Phvul.009G236600, Phvul.006G081100, Phvul.007G216200, Phvul.011G212000, Phvul.003G252000, Phvul.005G178200, Phvul.009G127800, Phvul.002G214800, Phvul.005G024200, Phvul.004G139400, Phvul.006G144800, Phvul.002G291900, Phvul.003G144500, Phvul.010G127600, Phvul.004G061300, Phvul.009G170500, Phvul.005G173300, Phvul.009G002900, Phvul.004G057600, Phvul.008G155100, Phvul.011G209900, Phvul.002G185600,
Phvul.010G036000, Phvul.004G079400, Phvul.009G182400, Phvul.011G035400, Phvul.009G047100, Phvul.009G097700, Phvul.001G110300, Phvul.008G176400, Phvul.004G145000, Phvul.009G239200, Phvul.004G025400, Phvul.009G116500, Phvul.009G023800, Phvul.007G166500, Phvul.006G145300, Phvul.005G066600, Phvul.002G052100, Phvul.005G178000, Phvul.004G102000, Phvul.007G000800, Phvul.009G017300, Phvul.001G256300, Phvul.009G160000, Phvul.005G157400, Phvul.003G251100,
Phvul.005G002700, Phvul.004G048900, Phvul.011G156700, Phvul.007G181600, Phvul.006G054900, Phvul.001G188400, Phvul.009G181100, Phvul.002G154100, Phvul.003G290700, Phvul.002G151800, Phvul.009G208200, Phvul.002G094600, Phvul.006G176500, Phvul.011G022500, Phvul.011G079300, Phvul.003G213700, Phvul.001G267000, Phvul.002G140500, Phvul.002G150500, Phvul.011G028800, Phvul.004G120500, Phvul.001G263800, Phvul.008G250500, Phvul.007G085400, Phvul.003G055700,
Phvul.007G176900, Phvul.003G089600, Phvul.007G247300, Phvul.006G220400, Phvul.006G158000, Phvul.003G148600, Phvul.004G113400, Phvul.009G234000, Phvul.009G003700, Phvul.007G085200, Phvul.002G145600, Phvul.011G038000, Phvul.011G014700, Phvul.007G026400, Phvul.009G098000, Phvul.003G050400, Phvul.002G179100, Phvul.007G034900, Phvul.008G291700, Phvul.001G180400, Phvul.003G273700, Phvul.008G191400, Phvul.009G106000, Phvul.008G185800, Phvul.011G165300,
Phvul.002G256700, Phvul.004G033800, Phvul.007G093900, Phvul.002G020600, Phvul.008G207200, Phvul.003G121000, Phvul.010G045500, Phvul.004G124400, Phvul.007G238300, Phvul.007G250800, Phvul.010G097700, Phvul.007G118000, Phvul.002G127300, Phvul.011G175700, Phvul.001G176400, Phvul.004G159700, Phvul.007G156800, Phvul.002G016100, Phvul.008G133200, Phvul.004G021800, Phvul.006G030700, Phvul.009G005900, Phvul.002G265600, Phvul.007G230800, Phvul.010G051400,
Phvul.002G084900, Phvul.002G330200, Phvul.009G050900, Phvul.003G189600, Phvul.007G208300, Phvul.006G060500, Phvul.009G082500, Phvul.004G000700, Phvul.007G040800, Phvul.007G067900, Phvul.010G122000, Phvul.002G116600, Phvul.002G077800, Phvul.L005500, Phvul.004G137800, Phvul.011G168100, Phvul.009G169900, Phvul.006G172000, Phvul.004G026200, Phvul.003G286100, Phvul.007G271800, Phvul.007G031200, Phvul.007G105600, Phvul.002G325200, Phvul.008G131300,
Phvul.011G211100, Phvul.007G094500, Phvul.009G092000, Phvul.011G162300, Phvul.001G168800, Phvul.002G179600, Phvul.010G155500, Phvul.009G262000, Phvul.007G002300, Phvul.002G235700, Phvul.005G052400, Phvul.001G059100, Phvul.005G084900, Phvul.003G105200, Phvul.001G054600, Phvul.010G062600, Phvul.006G067000, Phvul.003G128800, Phvul.010G075300, Phvul.011G053500, Phvul.009G244800, Phvul.007G179000, Phvul.011G167800, Phvul.009G011300, Phvul.001G217000,
Phvul.011G090400, Phvul.009G146000, Phvul.010G164500, Phvul.008G061700, Phvul.004G155200, Phvul.006G160900, Phvul.011G043400, Phvul.011G181100, Phvul.004G130600, Phvul.002G093100, Phvul.002G021600, Phvul.007G042800, Phvul.003G162600, Phvul.008G154600, Phvul.004G030200, Phvul.002G136600, Phvul.008G066100, Phvul.002G286200, Phvul.004G128700, Phvul.002G092200, Phvul.005G105800, Phvul.005G124900, Phvul.002G325900, Phvul.001G210200

Regulon: Phvul.009G015000 targets
